Oxidative Phosphorylation in Corynebacterium testudinoris DSM 44614
Subsystem of EMBL GEMs Corynebacterium testudinoris DSM 44614, a genome-scale metabolic model of Corynebacterium testudinoris DSM 44614. It holds 11 reactions and 21 genes.
The model file names no subsystems; reactions are grouped by the subsystem or pathway that their identifiers have in BiGG, VMH, KEGG or MetaCyc, so a group may be only a fragment of its pathway.

- L-Lactate + Ubiquinone-8 -> Pyruvate + Ubiquinol-8 in the cytosol. L-Lactate dehydrogenase (ubiquinone) (EC 1.1.2.3), encoded by WP_047252059.1 and WP_047252060.1 and WP_047252061.1.
- H2O + Pyruvate + Ubiquinone-8 -> Acetate + CO2 + Ubiquinol-8 in the cytosol. Pyruvate oxidase, encoded by WP_047254431.1.
- H+ + NADPH + Ubiquinone-8 -> NADP+ + Ubiquinol-8 in the cytosol. NADPH Quinone Reductase (Ubiquinone-8), encoded by WP_047253127.1.
- 2 H+ [cytosol] + Nitrate [cytosol] + Ubiquinol-8 [cytosol] -> H2O [cytosol] + Nitrite [cytosol] + Ubiquinone-8 [cytosol] + 2 H+ [extracellular space]. Nitrate reductase (Ubiquinol-8), encoded by WP_047252839.1 and WP_047252840.1 and WP_047252841.1 and WP_047252842.1.
- 5 H+ + 3 NADH + Nitrite -> 2 H2O + 3 NAD+ + Ammonium in the cytosol. Nitrite Reductase (NADH) (EC 1.7.1.4), no gene assigned.
- H+ + NADPH + Ubiquinone -> NADP+ + Ubiquinol in the cytosol. QRr, encoded by WP_047252116.1.
- H+ + NADPH + Oxidized thioredoxin -> NADP+ + Reduced thioredoxin in the cytosol. Thioredoxin reductase (NADPH) (EC 1.8.1.9), encoded by WP_047254021.1 or WP_047254092.1 or WP_047254093.1 or WP_083985673.1.
- 2 H+ [cytosol] + 2 Ferricytochrome c [cytosol] + Ubiquinol [cytosol] -> 2 H+ [extracellular space] + 2 Ferrocytochrome c C42H53FeN8O6S2 [cytosol] + Ubiquinone [cytosol]. CYO1a, encoded by WP_047253454.1 and WP_047253455.1 and WP_047253456.1.
- 0.5 O2 + 2 Ferrocytochrome c C42H53FeN8O6S2 -> H2O + 2 Ferricytochrome c in the cytosol. CYO1b, encoded by WP_047253459.1 and WP_047253717.1 and WP_083985485.1 and WP_083985533.1.
- L-Lactate + Menaquinone 8 -> Menaquinol 8 + Pyruvate in the cytosol. L-Lactate dehydrogenase (menaquinone) (EC 1.1.2.3), encoded by WP_047252059.1 and WP_047252060.1 and WP_047252061.1.
- 2 H+ [cytosol] + Menaquinol 8 [cytosol] + Nitrate [cytosol] -> H2O [cytosol] + Menaquinone 8 [cytosol] + Nitrite [cytosol] + 2 H+ [extracellular space]. Nitrate reductase (Menaquinol-8), encoded by WP_047252839.1 and WP_047252840.1 and WP_047252841.1 and WP_047252842.1.